nitric oxide biosynthesis II (mammals)

Organism: Oropetium thomaeum
Source: OthomaeumCyc enzyme list, placed on PMN pathways by enzyme name (computationally predicted pathway/genome database)

Reactions in order:
1. 2 L-arginine + 3 NADPH + H+ + 4 dioxygen => 2 L-citrulline + 2 nitric oxide + 3 NADP+ + 4 H2O (EC 1.14.13.39; NITRIC-OXIDE-SYNTHASE-RXN)
   enzyme: nitric oxide synthase, encoded by Oropetium_20150105_05914, Oropetium_20150105_25715, Oropetium_20150105_26125
   follows step 3
2. L-aspartate + L-citrulline + ATP => H+ + L-arginino-succinate + diphosphate + AMP (EC 6.3.4.5; ARGSUCCINSYN-RXN)
   enzyme: argininosuccinate synthase, encoded by Oropetium_20150105_12193, Oropetium_20150105_10655
3. L-arginino-succinate => L-arginine + fumarate (EC 4.3.2.1; ARGSUCCINLYA-RXN)
   enzyme: argininosuccinate lyase, encoded by Oropetium_20150105_13691, Oropetium_20150105_13690, Oropetium_20150105_06841, Oropetium_20150105_01093

Genes (9): Oropetium_20150105_05914, Oropetium_20150105_25715, Oropetium_20150105_26125, Oropetium_20150105_12193, Oropetium_20150105_10655, Oropetium_20150105_13691, Oropetium_20150105_13690, Oropetium_20150105_06841, Oropetium_20150105_01093

Identifier: PWY-4983
Synonyms: L-citrulline-NO cycle; L-citrulline-nitric oxide cycle
Pathway class: L-arginine Degradation; Nitric Oxide Biosynthesis; L-arginine Biosynthesis
Evidence in the reference record: computational

Summary (from the reference record of this pathway):
General background: The metabolism of L-arginine comprises various pathways that overlap and interconnect with each other such as the arginine biosynthesis II (acetyl cycle), urea cycle and the citrulline-nitric oxide cycle (this pathway). Nitric oxide (NO), the main product of this cycle, has been established for some time as a unique type of biological messenger in animal cells [PMID 17513437]. Moreover, also plants have been shown to produce NO in a variety of biochemical and chemical processes. NO has been reported to play an important role in signal transduction pathways and is included in such vital physiological responses as modulation of hormonal, wounding and defense responses, and regulation of cell death [PMID 11286923] [PMID 15231269]. About the pathway: The biosynthesis of NO in both plants and animals is primarily catalyzed by nitric oxide synthase (NOS). The debate whether or not NOS exists and operates in plants is ongoing. However, a nitric oxide synthase (AtNOS1) producing NO while converting L-arginine to citrulline has been identified and partially characterized in Arabidopsis thaliana [PMID 14526079]. Nevertheless, the controversies about the enzyme [PMID 17030145] demands further investigation to shed light on biosynthesis and regulation of NO production in plants. Argininosuccinate synthetase (ASS, EC 6.3.4.5) catalyses the condensation of citrulline and aspartate to form argininosuccinate, the immediate precursor of arginine. This enzyme has not yet been identified in Arabidopsis thaliana but the presence of argininosuccinate in Arabidopsis substantiates the existence of the reaction. The final step, the reversible conversion of argininosuccinate to arginate and fumarate catalyzed by the argininosuccinate lyase has been demonstrated in Arabidopsis; the enzyme was partially purified and characterized from Arabidopsis leaves [PMID 17651442]. This enzyme, together with argininosuccinate synthetase is also constituent of the arginine biosynthesis and the urea cycle indicating the complex regulation of these pathways in plants.
